Organism: Kalanchoe laxiflora
Source: KlaxifloraCyc enzyme list, placed on PMN pathways by enzyme name (computationally predicted pathway/genome database)

Reactions in order:
1. NAD(P)H + 2-oxoglutarate + ammonium + H+ <=> NAD(P)+ + H2O + L-glutamate (EC 1.4.1.3)
   enzyme: glutamate dehydrogenase, encoded by Kalax.0849s0008, Kalax.0492s0006, Kalax.0258s0057, Kalax.0946s0007, Kalax.0188s0006, Kalax.0544s0015, Kalax.0301s0008, Kalax.0135s0023
2. L-glutamate + ATP => γ-L-glutamyl 5-phosphate + ADP (EC 2.7.2.11)
   enzyme: glutamate 5-kinase, encoded by Kalax.0650s0005, Kalax.0406s0002, Kalax.0553s0005, Kalax.1486s0002
3. γ-L-glutamyl 5-phosphate + NADPH + H+ => L-glutamate 5-semialdehyde + phosphate + NADP+ (EC 1.2.1.41)
   enzyme: glutamate-5-semialdehyde dehydrogenase, encoded by Kalax.0650s0005, Kalax.0406s0002, Kalax.0553s0005, Kalax.1486s0002
4. L-glutamate + L-glutamate 5-semialdehyde => L-ornithine + 2-oxoglutarate (EC 2.6.1.13)
   enzyme: ornithine aminotransferase, encoded by Kalax.0100s0080, Kalax.0005s0212

Genes (14): Kalax.0849s0008, Kalax.0492s0006, Kalax.0258s0057, Kalax.0946s0007, Kalax.0188s0006, Kalax.0544s0015, Kalax.0301s0008, Kalax.0135s0023, Kalax.0650s0005, Kalax.0406s0002, Kalax.0553s0005, Kalax.1486s0002, Kalax.0100s0080, Kalax.0005s0212

The pathway described above is: L-ornithine biosynthesis II

Identifier: ARGININE-SYN4-PWY
Pathway class: L-Ornithine Biosynthesis
Evidence in the reference record: computational

Summary (from the reference record of this pathway):
General Background L-ornithine is an amino acid, but it is not a component of proteins nor is it coded for by DNA. In mammals, it plays a role in the urea cycle for the disposal of ammonia where it is synthesized from L-arginine by arginase 1. It is also a precursor of L-arginine synthesis in the urea cycle and nitric oxide biosynthesis II (mammals). The initial steps of ornithine biosynthesis in lower organisms proceeds either via N acetylated intermediates or the use of a dedicated carrier protein to protect the intermediates. This is presumed to prevent the spontaneous cyclization of glutamate derivatives, which leads to proline biosynthesis [PMID 12633501]. Indeed in mammals, L-glutamate-5-semialdehyde can spontaneously cyclize to (S)-1-pyrroline-5-carboxylate, an intermediate in L-proline biosynthesis I. In lower organisms that lack the nitric oxide biosynthesis II (mammals) and urea cycle, ornithine participates in the de novo biosynthesis of L-arginine. About this Pathway This pathway describes the de novo biosynthesis of L-ornithine from 2-oxoglutarate which occurs in the mitochondria. L-glutamate is formed from 2-oxoglutarate within the mitochondrial matrix by the mitochondrial glutamate dehydrogenases [PMID 8207021]. L-glutamate is then converted to L-glutamate-5-semialdehyde by mitochondrial δ-1-pyrroline-5-carboxylate synthase [PMID 8761662]. The conversion of L-glutamate-5-semialdehyde to L-ornithine occurs within the mitochondrial lumen by ornithine aminotransferase [PMID 2507357]. At this point, L-ornithine can enter either nitric oxide biosynthesis II (mammals) or urea cycle to synthesize L-arginine.
